Transport, extracellular in Lelliottia amnigena (part 1 of 2)
Subsystem of Lelliottia_amnigena_S3_bc3_testmultiplegenomes (TheMEMOLab/SalmonMicrobialGenomeAtlas_SMGA), a genome-scale metabolic model of Lelliottia amnigena. It holds 182 reactions and 314 genes.

1. Acetaldehyde Reversible Transport (ACALDt)
   Acetaldehyde [extracellular space] ⇌ Acetaldehyde [cytosol]

2. N-Acetyl-D-glucosamine transport via PEP:Pyr PTS (ACGApts)
   N-acetyl-D-glucosamine [extracellular space] + Phosphoenolpyruvate [cytosol] → N-acetyl-D-glucosamine 6-phosphate(2-) [cytosol] + Pyruvate [cytosol]
   Genes: Lelliottia_amnigena_S3_bc3__testmultiplegenomes.RAST.CDS.1130

3. Transport of Pyruvate Reversible via Proton Symport (PYRt2r)
   H+ [extracellular space] + Pyruvate [extracellular space] ⇌ H+ [cytosol] + Pyruvate [cytosol]
   Genes: Lelliottia_amnigena_S3_bc3__testmultiplegenomes.RAST.CDS.3111

4. Acetate Reversible Transport via Proton Symport (ACt2r)
   Acetate [extracellular space] + H+ [extracellular space] ⇌ Acetate [cytosol] + H+ [cytosol]
   Genes: Lelliottia_amnigena_S3_bc3__testmultiplegenomes.RAST.CDS.3183

5. adenine transport in via proton symport, reversible (ADEt2r)
   Adenine [extracellular space] + H+ [extracellular space] ⇌ Adenine [cytosol] + H+ [cytosol]
   Genes: Lelliottia_amnigena_S3_bc3__testmultiplegenomes.RAST.CDS.2527 or (Lelliottia_amnigena_S3_bc3__testmultiplegenomes.RAST.CDS.1658 or Lelliottia_amnigena_S3_bc3__testmultiplegenomes.RAST.CDS.1657)

6. Adenosine Transport Cnt3 (ADNCNT3tc)
   Adenosine [extracellular space] + H+ [extracellular space] ⇌ Adenosine [cytosol] + H+ [cytosol]
   Genes: Lelliottia_amnigena_S3_bc3__testmultiplegenomes.RAST.CDS.1657 or Lelliottia_amnigena_S3_bc3__testmultiplegenomes.RAST.CDS.1658

7. Adenosylcobalamin transport via ABC system (ADOCBLabc)
   Adenosylcobalamin [extracellular space] + ATP [cytosol] + H2O [cytosol] → Adenosylcobalamin [cytosol] + ADP [cytosol] + H+ [cytosol] + phosphate [cytosol]
   Genes: Lelliottia_amnigena_S3_bc3__testmultiplegenomes.RAST.CDS.4376 or (Lelliottia_amnigena_S3_bc3__testmultiplegenomes.RAST.CDS.3319 or Lelliottia_amnigena_S3_bc3__testmultiplegenomes.RAST.CDS.3318) or Lelliottia_amnigena_S3_bc3__testmultiplegenomes.RAST.CDS.4399

8. D-alanyl-D-alanine (DalaDala) transport via ABC system (ALAALAabc)
   D-Alanyl-D-alanine [extracellular space] + ATP [cytosol] + H2O [cytosol] → ADP [cytosol] + D-Alanyl-D-alanine [cytosol] + H+ [cytosol] + phosphate [cytosol]
   Genes: Lelliottia_amnigena_S3_bc3__testmultiplegenomes.RAST.CDS.2749 or Lelliottia_amnigena_S3_bc3__testmultiplegenomes.RAST.CDS.2751 or Lelliottia_amnigena_S3_bc3__testmultiplegenomes.RAST.CDS.2747 or Lelliottia_amnigena_S3_bc3__testmultiplegenomes.RAST.CDS.2748 or Lelliottia_amnigena_S3_bc3__testmultiplegenomes.RAST.CDS.2750

9. L-Alanine Reversible Transport via Proton Symport (ALAt2r)
   L-alanine [extracellular space] + H+ [extracellular space] ⇌ L-alanine [cytosol] + H+ [cytosol]
   Genes: Lelliottia_amnigena_S3_bc3__testmultiplegenomes.RAST.CDS.3174

10. arbutin transport via PEP:Pyr PTS (ARBTpts)
   Arbutin [extracellular space] + Phosphoenolpyruvate [cytosol] → Arbutin 6-phosphate [cytosol] + Pyruvate [cytosol]
   Genes: Lelliottia_amnigena_S3_bc3__testmultiplegenomes.RAST.CDS.1453 or Lelliottia_amnigena_S3_bc3__testmultiplegenomes.RAST.CDS.1130 or Lelliottia_amnigena_S3_bc3__testmultiplegenomes.RAST.CDS.1453

11. L-arabinose transport via ABC system (ARBabc), EC 3.6.3.17
   L-arabinose [extracellular space] + ATP [cytosol] + H2O [cytosol] → ADP [cytosol] + L-arabinose [cytosol] + H+ [cytosol] + phosphate [cytosol]
   Genes: Lelliottia_amnigena_S3_bc3__testmultiplegenomes.RAST.CDS.580 or Lelliottia_amnigena_S3_bc3__testmultiplegenomes.RAST.CDS.579 or Lelliottia_amnigena_S3_bc3__testmultiplegenomes.RAST.CDS.578

12. L-arabinose transport via proton symport (ARBt2r)
   L-arabinose [extracellular space] + H+ [extracellular space] ⇌ L-arabinose [cytosol] + H+ [cytosol]
   Genes: Lelliottia_amnigena_S3_bc3__testmultiplegenomes.RAST.CDS.1576

13. L-arginine transport via ABC system (ARGabc), EC 3.6.3.21
   L-arginine [extracellular space] + ATP [cytosol] + H2O [cytosol] → ADP [cytosol] + L-arginine [cytosol] + H+ [cytosol] + phosphate [cytosol]
   Genes: Lelliottia_amnigena_S3_bc3__testmultiplegenomes.RAST.CDS.3972 or (Lelliottia_amnigena_S3_bc3__testmultiplegenomes.RAST.CDS.3974 or Lelliottia_amnigena_S3_bc3__testmultiplegenomes.RAST.CDS.3975) or Lelliottia_amnigena_S3_bc3__testmultiplegenomes.RAST.CDS.3971 or Lelliottia_amnigena_S3_bc3__testmultiplegenomes.RAST.CDS.3973 or Lelliottia_amnigena_S3_bc3__testmultiplegenomes.RAST.CDS.3970

14. Y+Lat2 Utilized Transport (r1667)
   L-arginine [extracellular space] + Ornithine [cytosol] ⇌ L-arginine [cytosol] + Ornithine [extracellular space]
   Genes: Lelliottia_amnigena_S3_bc3__testmultiplegenomes.RAST.CDS.4537 or Lelliottia_amnigena_S3_bc3__testmultiplegenomes.RAST.CDS.3034

15. ornithine transport via ABC system (ORNabc), EC 3.6.3.21
   ATP [cytosol] + H2O [cytosol] + Ornithine [extracellular space] → ADP [cytosol] + H+ [cytosol] + Ornithine [cytosol] + phosphate [cytosol]
   Genes: Lelliottia_amnigena_S3_bc3__testmultiplegenomes.RAST.CDS.1060 or (Lelliottia_amnigena_S3_bc3__testmultiplegenomes.RAST.CDS.1059 or Lelliottia_amnigena_S3_bc3__testmultiplegenomes.RAST.CDS.1058) or Lelliottia_amnigena_S3_bc3__testmultiplegenomes.RAST.CDS.1057 or (Lelliottia_amnigena_S3_bc3__testmultiplegenomes.RAST.CDS.1055 or Lelliottia_amnigena_S3_bc3__testmultiplegenomes.RAST.CDS.1054) or Lelliottia_amnigena_S3_bc3__testmultiplegenomes.RAST.CDS.1056

16. putrescine/ornithine antiporter (PTRCORNt7)
   Ornithine [cytosol] + Putrescine [extracellular space] ⇌ Ornithine [extracellular space] + Putrescine [cytosol]
   Genes: Lelliottia_amnigena_S3_bc3__testmultiplegenomes.RAST.CDS.3801

17. L-asparagine reversible transport via proton symport (ASNt2r)
   L-asparagine [extracellular space] + H+ [extracellular space] ⇌ L-asparagine [cytosol] + H+ [cytosol]
   Genes: Lelliottia_amnigena_S3_bc3__testmultiplegenomes.RAST.CDS.141

18. L-aspartate transport via ABC system (ASPabc), EC 3.6.3.21
   L-aspartate [extracellular space] + ATP [cytosol] + H2O [cytosol] → ADP [cytosol] + L-aspartate [cytosol] + H+ [cytosol] + phosphate [cytosol]
   Genes: Lelliottia_amnigena_S3_bc3__testmultiplegenomes.RAST.CDS.3774 or Lelliottia_amnigena_S3_bc3__testmultiplegenomes.RAST.CDS.3776 or Lelliottia_amnigena_S3_bc3__testmultiplegenomes.RAST.CDS.3775 or Lelliottia_amnigena_S3_bc3__testmultiplegenomes.RAST.CDS.3777

19. L-asparate transport via proton symport (3 H) (ASPt2_3)
   L-aspartate [extracellular space] + 3 H+ [extracellular space] → L-aspartate [cytosol] + 3 H+ [cytosol]
   Genes: Lelliottia_amnigena_S3_bc3__testmultiplegenomes.RAST.CDS.583 or Lelliottia_amnigena_S3_bc3__testmultiplegenomes.RAST.CDS.2902

20. Biotin Reversible Transport via Proton Symport (BTNt2)
   Biotin [extracellular space] + H+ [extracellular space] ⇌ Biotin [cytosol] + H+ [cytosol]

21. butanesulfonate transport via ABC system (BUTSO3abc)
   ATP [cytosol] + butanesulfonate [extracellular space] + H2O [cytosol] → ADP [cytosol] + butanesulfonate [cytosol] + H+ [cytosol] + phosphate [cytosol]
   Genes: (Lelliottia_amnigena_S3_bc3__testmultiplegenomes.RAST.CDS.4065 or Lelliottia_amnigena_S3_bc3__testmultiplegenomes.RAST.CDS.4064) or (Lelliottia_amnigena_S3_bc3__testmultiplegenomes.RAST.CDS.4062 or Lelliottia_amnigena_S3_bc3__testmultiplegenomes.RAST.CDS.4061) or Lelliottia_amnigena_S3_bc3__testmultiplegenomes.RAST.CDS.4060

22. Benzamide transport via proton symport (BZAMt2r)
   Benzamide [extracellular space] + H+ [extracellular space] ⇌ Benzamide [cytosol] + H+ [cytosol]

23. beta-glucuronidase reaction product export Benzoate (BZte)
   benzoate [cytosol] → benzoate [extracellular space]

24. Calcium transport via proton antiport, irreversible (CAt4i)
   calcium(2+) [extracellular space] + H+ [cytosol] → calcium(2+) [cytosol] + H+ [extracellular space]
   Genes: Lelliottia_amnigena_S3_bc3__testmultiplegenomes.RAST.CDS.1934 or Lelliottia_amnigena_S3_bc3__testmultiplegenomes.RAST.CDS.409

25. Cob(1)alamin transport via ABC system (CBL1abc), EC 3.6.3.33
   ATP [cytosol] + Cob(I)alamin [extracellular space] + H2O [cytosol] → ADP [cytosol] + Cob(I)alamin [cytosol] + H+ [cytosol] + phosphate [cytosol]
   Genes: Lelliottia_amnigena_S3_bc3__testmultiplegenomes.RAST.CDS.2372 or (Lelliottia_amnigena_S3_bc3__testmultiplegenomes.RAST.CDS.3318 or Lelliottia_amnigena_S3_bc3__testmultiplegenomes.RAST.CDS.3319) or Lelliottia_amnigena_S3_bc3__testmultiplegenomes.RAST.CDS.4376 or Lelliottia_amnigena_S3_bc3__testmultiplegenomes.RAST.CDS.4399

26. cadmium transport out via ABC system (CD2abc1), EC 3.6.3.3, 3.6.3.46
   ATP [cytosol] + Cadmium [cytosol] + H2O [cytosol] → ADP [cytosol] + Cadmium [extracellular space] + H+ [cytosol] + phosphate [cytosol]
   Genes: Lelliottia_amnigena_S3_bc3__testmultiplegenomes.RAST.CDS.2208 or Lelliottia_amnigena_S3_bc3__testmultiplegenomes.RAST.CDS.3565 or Lelliottia_amnigena_S3_bc3__testmultiplegenomes.RAST.CDS.2209

27. cadmium transport out via antiport, reversible (CD2t6r)
   Cadmium [cytosol] + H+ [extracellular space] + potassium [extracellular space] ⇌ Cadmium [extracellular space] + H+ [cytosol] + potassium [cytosol]
   Genes: Lelliottia_amnigena_S3_bc3__testmultiplegenomes.RAST.CDS.3850

28. potassium transport via uniport reversible (facilitated diffusion) (Kt1r)
   potassium [extracellular space] ⇌ potassium [cytosol]

29. potassium proton antiporter irreversible (Kt3)
   H+ [extracellular space] + potassium [cytosol] → H+ [cytosol] + potassium [extracellular space]
   Genes: Lelliottia_amnigena_S3_bc3__testmultiplegenomes.RAST.CDS.2087 or Lelliottia_amnigena_S3_bc3__testmultiplegenomes.RAST.CDS.3203

30. Potassium ABC transporter (Kabc), EC 3.6.3.10, 3.6.3.12
   ATP [cytosol] + H2O [cytosol] + potassium [extracellular space] → ADP [cytosol] + H+ [cytosol] + potassium [cytosol] + phosphate [cytosol]
   Genes: Lelliottia_amnigena_S3_bc3__testmultiplegenomes.RAST.CDS.3808 or Lelliottia_amnigena_S3_bc3__testmultiplegenomes.RAST.CDS.3807 or Lelliottia_amnigena_S3_bc3__testmultiplegenomes.RAST.CDS.3809

31. Zinc transport out via antiport (ZN2t4)
   H+ [extracellular space] + potassium [extracellular space] + Zinc [cytosol] ⇌ H+ [cytosol] + potassium [cytosol] + Zinc [extracellular space]
   Genes: Lelliottia_amnigena_S3_bc3__testmultiplegenomes.RAST.CDS.3850

32. zinc transport via ABC system (ZNabc), EC 3.6.3.5
   ATP [cytosol] + H2O [cytosol] + Zinc [extracellular space] → ADP [cytosol] + H+ [cytosol] + phosphate [cytosol] + Zinc [cytosol]
   Genes: (Lelliottia_amnigena_S3_bc3__testmultiplegenomes.RAST.CDS.525 or Lelliottia_amnigena_S3_bc3__testmultiplegenomes.RAST.CDS.1439 or Lelliottia_amnigena_S3_bc3__testmultiplegenomes.RAST.CDS.1438) or (Lelliottia_amnigena_S3_bc3__testmultiplegenomes.RAST.CDS.527 or Lelliottia_amnigena_S3_bc3__testmultiplegenomes.RAST.CDS.1440) or (Lelliottia_amnigena_S3_bc3__testmultiplegenomes.RAST.CDS.1441 or Lelliottia_amnigena_S3_bc3__testmultiplegenomes.RAST.CDS.526)

33. potassium irreversible transport  via proton symport (Kt2)
   H+ [extracellular space] + potassium [extracellular space] → H+ [cytosol] + potassium [cytosol]
   Genes: (Lelliottia_amnigena_S3_bc3__testmultiplegenomes.RAST.CDS.2038 or Lelliottia_amnigena_S3_bc3__testmultiplegenomes.RAST.CDS.2039) or Lelliottia_amnigena_S3_bc3__testmultiplegenomes.RAST.CDS.2496 or (Lelliottia_amnigena_S3_bc3__testmultiplegenomes.RAST.CDS.2291 or Lelliottia_amnigena_S3_bc3__testmultiplegenomes.RAST.CDS.2292)

34. cellobiose transport via PEPPyr PTS (CELBpts)
   cellobiose [extracellular space] + Phosphoenolpyruvate [cytosol] → 6-Phospho-beta-D-glucosyl-(1,4)-D-glucose [cytosol] + Pyruvate [cytosol]
   Genes: (Lelliottia_amnigena_S3_bc3__testmultiplegenomes.RAST.CDS.287 or Lelliottia_amnigena_S3_bc3__testmultiplegenomes.RAST.CDS.2579 or Lelliottia_amnigena_S3_bc3__testmultiplegenomes.RAST.CDS.2766) or Lelliottia_amnigena_S3_bc3__testmultiplegenomes.RAST.CDS.1453 or Lelliottia_amnigena_S3_bc3__testmultiplegenomes.RAST.CDS.1453 or (Lelliottia_amnigena_S3_bc3__testmultiplegenomes.RAST.CDS.3129 or Lelliottia_amnigena_S3_bc3__testmultiplegenomes.RAST.CDS.3920 or Lelliottia_amnigena_S3_bc3__testmultiplegenomes.RAST.CDS.1562 or Lelliottia_amnigena_S3_bc3__testmultiplegenomes.RAST.CDS.1174 or Lelliottia_amnigena_S3_bc3__testmultiplegenomes.RAST.CDS.1175 or Lelliottia_amnigena_S3_bc3__testmultiplegenomes.RAST.CDS.3130 or Lelliottia_amnigena_S3_bc3__testmultiplegenomes.RAST.CDS.2578 or Lelliottia_amnigena_S3_bc3__testmultiplegenomes.RAST.CDS.3919) or Lelliottia_amnigena_S3_bc3__testmultiplegenomes.RAST.CDS.2576

35. L-cysteinylglycine transport via ABC system (CGLYabc)
   ATP [cytosol] + L-cysteinylglycine [extracellular space] + H2O [cytosol] → ADP [cytosol] + L-cysteinylglycine [cytosol] + H+ [cytosol] + phosphate [cytosol]
   Genes: Lelliottia_amnigena_S3_bc3__testmultiplegenomes.RAST.CDS.2749 or Lelliottia_amnigena_S3_bc3__testmultiplegenomes.RAST.CDS.2751 or Lelliottia_amnigena_S3_bc3__testmultiplegenomes.RAST.CDS.2747 or Lelliottia_amnigena_S3_bc3__testmultiplegenomes.RAST.CDS.2748 or Lelliottia_amnigena_S3_bc3__testmultiplegenomes.RAST.CDS.2750

36. Chloride/proton antiport (CLt4r)
   2 Chloride [extracellular space] + H+ [cytosol] ⇌ 2 Chloride [cytosol] + H+ [extracellular space]
   Genes: Lelliottia_amnigena_S3_bc3__testmultiplegenomes.RAST.CDS.3315 or Lelliottia_amnigena_S3_bc3__testmultiplegenomes.RAST.CDS.3314

37. Chloride uptake extracellular irreversible (CLti)
   Chloride [extracellular space] → Chloride [cytosol]
   Genes: (Lelliottia_amnigena_S3_bc3__testmultiplegenomes.RAST.CDS.2339 or Lelliottia_amnigena_S3_bc3__testmultiplegenomes.RAST.CDS.1104 or Lelliottia_amnigena_S3_bc3__testmultiplegenomes.RAST.CDS.3182) or (Lelliottia_amnigena_S3_bc3__testmultiplegenomes.RAST.CDS.2339 or Lelliottia_amnigena_S3_bc3__testmultiplegenomes.RAST.CDS.3182 or Lelliottia_amnigena_S3_bc3__testmultiplegenomes.RAST.CDS.1104)

38. CO2 Transporter via Diffusion (CO2t)
   CO2 [extracellular space] ⇌ CO2 [cytosol]

39. Cytidine Transport in via Proton Symport, Reversible (CYTDt2r)
   Cytidine [extracellular space] + H+ [extracellular space] ⇌ Cytidine [cytosol] + H+ [cytosol]
   Genes: Lelliottia_amnigena_S3_bc3__testmultiplegenomes.RAST.CDS.1657 or Lelliottia_amnigena_S3_bc3__testmultiplegenomes.RAST.CDS.1658

40. deoxyadenosine transport in via proton symport reversible (DADNt2r)
   2-deoxyadenosine [extracellular space] + H+ [extracellular space] ⇌ 2-deoxyadenosine [cytosol] + H+ [cytosol]
   Genes: Lelliottia_amnigena_S3_bc3__testmultiplegenomes.RAST.CDS.1657 or Lelliottia_amnigena_S3_bc3__testmultiplegenomes.RAST.CDS.1658

41. D-Alanine Transport via Proton Symport (DALAt2r)
   D-alanine [extracellular space] + H+ [extracellular space] ⇌ D-alanine [cytosol] + H+ [cytosol]
   Genes: Lelliottia_amnigena_S3_bc3__testmultiplegenomes.RAST.CDS.2961 or Lelliottia_amnigena_S3_bc3__testmultiplegenomes.RAST.CDS.2961

42. deoxycytidine transport in via proton symport reversible (DCYTt2r)
   Deoxycytidine [extracellular space] + H+ [extracellular space] ⇌ Deoxycytidine [cytosol] + H+ [cytosol]
   Genes: (Lelliottia_amnigena_S3_bc3__testmultiplegenomes.RAST.CDS.1658 or Lelliottia_amnigena_S3_bc3__testmultiplegenomes.RAST.CDS.1657) or (Lelliottia_amnigena_S3_bc3__testmultiplegenomes.RAST.CDS.1111 or Lelliottia_amnigena_S3_bc3__testmultiplegenomes.RAST.CDS.1110 or Lelliottia_amnigena_S3_bc3__testmultiplegenomes.RAST.CDS.1112 or Lelliottia_amnigena_S3_bc3__testmultiplegenomes.RAST.CDS.4153)

43. 2-dehydro-3-deoxy-D-gluconate transport via proton symport, reversible (DDGLCNt2r)
   2-Dehydro-3-deoxy-D-gluconate [extracellular space] + H+ [extracellular space] ⇌ 2-Dehydro-3-deoxy-D-gluconate [cytosol] + H+ [cytosol]
   Genes: Lelliottia_amnigena_S3_bc3__testmultiplegenomes.RAST.CDS.2883

44. Deoxyguanosine transport via proton symport reversible (DGSNt2r)
   Deoxyguanosine [extracellular space] + H+ [extracellular space] ⇌ Deoxyguanosine [cytosol] + H+ [cytosol]
   Genes: Lelliottia_amnigena_S3_bc3__testmultiplegenomes.RAST.CDS.1658 or Lelliottia_amnigena_S3_bc3__testmultiplegenomes.RAST.CDS.1657

45. deoxyinosine transport in via proton symport (DINSt2)
   Deoxyinosine [extracellular space] + H+ [extracellular space] → Deoxyinosine [cytosol] + H+ [cytosol]
   Genes: Lelliottia_amnigena_S3_bc3__testmultiplegenomes.RAST.CDS.1658 or Lelliottia_amnigena_S3_bc3__testmultiplegenomes.RAST.CDS.1657

46. d_Serine transport via proton symport (DSERt2r)
   H+ [extracellular space] + D-serine [extracellular space] ⇌ H+ [cytosol] + D-serine [cytosol]
   Genes: Lelliottia_amnigena_S3_bc3__testmultiplegenomes.RAST.CDS.2961

47. deoxyuridine transport in via proton symport (DURIt2)
   Deoxyuridine [extracellular space] + H+ [extracellular space] → Deoxyuridine [cytosol] + H+ [cytosol]
   Genes: Lelliottia_amnigena_S3_bc3__testmultiplegenomes.RAST.CDS.1657 or Lelliottia_amnigena_S3_bc3__testmultiplegenomes.RAST.CDS.1658

48. D-Lactate Transport via Proton Symport (D_LACt2)
   H+ [extracellular space] + D-lactate [extracellular space] ⇌ H+ [cytosol] + D-lactate [cytosol]

49. ethanesulfonate transport via ABC system (ETHSO3abc)
   ATP [cytosol] + ethanesulfonate [extracellular space] + H2O [cytosol] → ADP [cytosol] + ethanesulfonate [cytosol] + H+ [cytosol] + phosphate [cytosol]
   Genes: (Lelliottia_amnigena_S3_bc3__testmultiplegenomes.RAST.CDS.4065 or Lelliottia_amnigena_S3_bc3__testmultiplegenomes.RAST.CDS.4064) or (Lelliottia_amnigena_S3_bc3__testmultiplegenomes.RAST.CDS.4062 or Lelliottia_amnigena_S3_bc3__testmultiplegenomes.RAST.CDS.4061) or Lelliottia_amnigena_S3_bc3__testmultiplegenomes.RAST.CDS.4060

50. ethanol reversible transport via proton symport (ETOHt2r)
   Ethanol [extracellular space] + H+ [extracellular space] ⇌ Ethanol [cytosol] + H+ [cytosol]

51. Fucose 1-phosphate transport via phosphate antiport (F1PPt)
   L-Fucose 1-phosphate [extracellular space] + 2 phosphate [cytosol] ⇌ L-Fucose 1-phosphate [cytosol] + 2 phosphate [extracellular space]
   Genes: Lelliottia_amnigena_S3_bc3__testmultiplegenomes.RAST.CDS.2571

52. Transport of Iron (Fe2+) (FE2t)
   Fe2+ [extracellular space] → Fe2+ [cytosol]
   Genes: Lelliottia_amnigena_S3_bc3__testmultiplegenomes.RAST.CDS.4154 or Lelliottia_amnigena_S3_bc3__testmultiplegenomes.RAST.CDS.2148

53. Ferrichrome transport via ABC module (FECRMabc)
   ATP [cytosol] + Ferrichrome [extracellular space] + H2O [cytosol] → ADP [cytosol] + Ferrichrome [cytosol] + H+ [cytosol] + phosphate [cytosol]
   Genes: Lelliottia_amnigena_S3_bc3__testmultiplegenomes.RAST.CDS.3312 and (Lelliottia_amnigena_S3_bc3__testmultiplegenomes.RAST.CDS.3310 or Lelliottia_amnigena_S3_bc3__testmultiplegenomes.RAST.CDS.3311) and (Lelliottia_amnigena_S3_bc3__testmultiplegenomes.RAST.CDS.3308 or Lelliottia_amnigena_S3_bc3__testmultiplegenomes.RAST.CDS.3309)

54. formate transport in via proton symport (FORt2r)
   Formate [extracellular space] + H+ [extracellular space] ⇌ Formate [cytosol] + H+ [cytosol]
   Genes: Lelliottia_amnigena_S3_bc3__testmultiplegenomes.RAST.CDS.4028

55. D-fructose transport via PEP:Pyr PTS (FRUpts)
   D-Fructose [extracellular space] + Phosphoenolpyruvate [cytosol] → D-Fructose 1-phosphate [cytosol] + Pyruvate [cytosol]
   Genes: Lelliottia_amnigena_S3_bc3__testmultiplegenomes.RAST.CDS.950 or Lelliottia_amnigena_S3_bc3__testmultiplegenomes.RAST.CDS.1130 or Lelliottia_amnigena_S3_bc3__testmultiplegenomes.RAST.CDS.950 or Lelliottia_amnigena_S3_bc3__testmultiplegenomes.RAST.CDS.948 or Lelliottia_amnigena_S3_bc3__testmultiplegenomes.RAST.CDS.948

56. fumarate reversible transport via symport (FUMt2r)
   Fumarate [extracellular space] + H+ [extracellular space] ⇌ Fumarate [cytosol] + H+ [cytosol]
   Genes: (Lelliottia_amnigena_S3_bc3__testmultiplegenomes.RAST.CDS.2261 or Lelliottia_amnigena_S3_bc3__testmultiplegenomes.RAST.CDS.2262) or Lelliottia_amnigena_S3_bc3__testmultiplegenomes.RAST.CDS.3742 or Lelliottia_amnigena_S3_bc3__testmultiplegenomes.RAST.CDS.583 or Lelliottia_amnigena_S3_bc3__testmultiplegenomes.RAST.CDS.2212 or Lelliottia_amnigena_S3_bc3__testmultiplegenomes.RAST.CDS.2902

57. Glucose-6-phosphate transport via phosphate antiport (G6Pt6_2)
   D-Glucose 6-phosphate [extracellular space] + 2 phosphate [cytosol] → D-Glucose 6-phosphate [cytosol] + 2 phosphate [extracellular space]
   Genes: Lelliottia_amnigena_S3_bc3__testmultiplegenomes.RAST.CDS.2571

58. D-galactonate transport via proton symport, reversible (GALCTNt2r)
   D-Galactonate [extracellular space] + H+ [extracellular space] ⇌ D-Galactonate [cytosol] + H+ [cytosol]
   Genes: Lelliottia_amnigena_S3_bc3__testmultiplegenomes.RAST.CDS.2546

59. Galactitol transport via PEP:Pyr PTS (GALTpts)
   galactitol [extracellular space] + Phosphoenolpyruvate [cytosol] → Galactitol 1-phosphate [cytosol] + Pyruvate [cytosol]
   Genes: Lelliottia_amnigena_S3_bc3__testmultiplegenomes.RAST.CDS.1130

60. galacturonate transport in via proton symport (GALURt2r)
   D-Galacturonate [cytosol] + H+ [cytosol] ⇌ D-Galacturonate [extracellular space] + H+ [extracellular space]
   Genes: Lelliottia_amnigena_S3_bc3__testmultiplegenomes.RAST.CDS.1845 or Lelliottia_amnigena_S3_bc3__testmultiplegenomes.RAST.CDS.3927

61. D-galactose transport via ABC system (GALabc), EC 3.6.3.17
   ATP [cytosol] + D-Galactose [extracellular space] + H2O [cytosol] → ADP [cytosol] + D-Galactose [cytosol] + H+ [cytosol] + phosphate [cytosol]
   Genes: Lelliottia_amnigena_S3_bc3__testmultiplegenomes.RAST.CDS.936 or (Lelliottia_amnigena_S3_bc3__testmultiplegenomes.RAST.CDS.935 or Lelliottia_amnigena_S3_bc3__testmultiplegenomes.RAST.CDS.934) or Lelliottia_amnigena_S3_bc3__testmultiplegenomes.RAST.CDS.933

62. D-Galactose Transport via Proton Symport (GALt2_2)
   D-Galactose [extracellular space] + 2 H+ [extracellular space] ⇌ D-Galactose [cytosol] + 2 H+ [cytosol]
   Genes: Lelliottia_amnigena_S3_bc3__testmultiplegenomes.RAST.CDS.1635

63. D-glucosamine transport via PEP:Pyr PTS (GAMpts)
   D-Glucosamine [extracellular space] + Phosphoenolpyruvate [cytosol] → D-Glucosamine 6-phosphate [cytosol] + Pyruvate [cytosol]
   Genes: Lelliottia_amnigena_S3_bc3__testmultiplegenomes.RAST.CDS.1130

64. Glycoaldehydye reversible transport (GCALDt)
   glycolaldehyde [extracellular space] ⇌ glycolaldehyde [cytosol]

65. D-gluconate transport via proton symport, reversible (GLCNt2r)
   D-gluconate [extracellular space] + H+ [extracellular space] ⇌ D-gluconate [cytosol] + H+ [cytosol]
   Genes: Lelliottia_amnigena_S3_bc3__testmultiplegenomes.RAST.CDS.2154

66. glucarate transport in via proton symport (GLCRt2)
   D-glucarate(2-) [extracellular space] + H+ [extracellular space] ⇌ D-glucarate(2-) [cytosol] + H+ [cytosol]
   Genes: Lelliottia_amnigena_S3_bc3__testmultiplegenomes.RAST.CDS.1514 or Lelliottia_amnigena_S3_bc3__testmultiplegenomes.RAST.CDS.1868 or Lelliottia_amnigena_S3_bc3__testmultiplegenomes.RAST.CDS.1869

67. glucuronate transport in via proton symport (GLCURt2r)
   D-glucuronate [extracellular space] + H+ [extracellular space] ⇌ D-glucuronate [cytosol] + H+ [cytosol]
   Genes: Lelliottia_amnigena_S3_bc3__testmultiplegenomes.RAST.CDS.3927 or Lelliottia_amnigena_S3_bc3__testmultiplegenomes.RAST.CDS.1845

68. D-glucose transport via PEP:Pyr PTS (GLCpts)
   D-glucose [extracellular space] + Phosphoenolpyruvate [cytosol] → D-Glucose 6-phosphate [cytosol] + Pyruvate [cytosol]
   Genes: Lelliottia_amnigena_S3_bc3__testmultiplegenomes.RAST.CDS.1130 or (Lelliottia_amnigena_S3_bc3__testmultiplegenomes.RAST.CDS.1213 or Lelliottia_amnigena_S3_bc3__testmultiplegenomes.RAST.CDS.4504) or Lelliottia_amnigena_S3_bc3__testmultiplegenomes.RAST.CDS.1131 or (Lelliottia_amnigena_S3_bc3__testmultiplegenomes.RAST.CDS.4239 or Lelliottia_amnigena_S3_bc3__testmultiplegenomes.RAST.CDS.3590) or (Lelliottia_amnigena_S3_bc3__testmultiplegenomes.RAST.CDS.2765 or Lelliottia_amnigena_S3_bc3__testmultiplegenomes.RAST.CDS.1045) or Lelliottia_amnigena_S3_bc3__testmultiplegenomes.RAST.CDS.1129 or (Lelliottia_amnigena_S3_bc3__testmultiplegenomes.RAST.CDS.4239 or Lelliottia_amnigena_S3_bc3__testmultiplegenomes.RAST.CDS.3590) or (Lelliottia_amnigena_S3_bc3__testmultiplegenomes.RAST.CDS.4504 or Lelliottia_amnigena_S3_bc3__testmultiplegenomes.RAST.CDS.1213)

69. L-glutamine transport via ABC system (GLNabc), EC 3.6.3.21
   ATP [cytosol] + L-glutamine [extracellular space] + H2O [cytosol] → ADP [cytosol] + L-glutamine [cytosol] + H+ [cytosol] + phosphate [cytosol]
   Genes: Lelliottia_amnigena_S3_bc3__testmultiplegenomes.RAST.CDS.3907 or Lelliottia_amnigena_S3_bc3__testmultiplegenomes.RAST.CDS.3909 or Lelliottia_amnigena_S3_bc3__testmultiplegenomes.RAST.CDS.3908

70. L-glutamate transport via ABC system (GLUabc), EC 3.6.3.21
   ATP [cytosol] + L-glutamate [extracellular space] + H2O [cytosol] → ADP [cytosol] + L-glutamate [cytosol] + H+ [cytosol] + phosphate [cytosol]
   Genes: Lelliottia_amnigena_S3_bc3__testmultiplegenomes.RAST.CDS.3774 or Lelliottia_amnigena_S3_bc3__testmultiplegenomes.RAST.CDS.3776 or Lelliottia_amnigena_S3_bc3__testmultiplegenomes.RAST.CDS.3775 or Lelliottia_amnigena_S3_bc3__testmultiplegenomes.RAST.CDS.3777

71. L-glutamate transport via proton symport, reversible (GLUt2r)
   L-glutamate [extracellular space] + H+ [extracellular space] ⇌ L-glutamate [cytosol] + H+ [cytosol]
   Genes: Lelliottia_amnigena_S3_bc3__testmultiplegenomes.RAST.CDS.2847 or Lelliottia_amnigena_S3_bc3__testmultiplegenomes.RAST.CDS.2847

72. Glycine betaine transport via ABC system (GLYBabc)
   ATP [cytosol] + glycine betaine [extracellular space] + H2O [cytosol] → ADP [cytosol] + glycine betaine [cytosol] + H+ [cytosol] + phosphate [cytosol]
   Genes: Lelliottia_amnigena_S3_bc3__testmultiplegenomes.RAST.CDS.911 or Lelliottia_amnigena_S3_bc3__testmultiplegenomes.RAST.CDS.912 or Lelliottia_amnigena_S3_bc3__testmultiplegenomes.RAST.CDS.913 or Lelliottia_amnigena_S3_bc3__testmultiplegenomes.RAST.CDS.1420 or Lelliottia_amnigena_S3_bc3__testmultiplegenomes.RAST.CDS.1418 or Lelliottia_amnigena_S3_bc3__testmultiplegenomes.RAST.CDS.1419 or Lelliottia_amnigena_S3_bc3__testmultiplegenomes.RAST.CDS.910

73. Glycine betaine transport via proton symport, reversible (GLYBt2r)
   glycine betaine [extracellular space] + H+ [extracellular space] ⇌ glycine betaine [cytosol] + H+ [cytosol]
   Genes: Lelliottia_amnigena_S3_bc3__testmultiplegenomes.RAST.CDS.3177 or Lelliottia_amnigena_S3_bc3__testmultiplegenomes.RAST.CDS.3178 or Lelliottia_amnigena_S3_bc3__testmultiplegenomes.RAST.CDS.2885

74. sn-Glycerol 3-phosphate transport via ABC system (GLYC3Pabc), EC 3.6.3.20
   ATP [cytosol] + Glycerol 3-phosphate [extracellular space] + H2O [cytosol] → ADP [cytosol] + Glycerol 3-phosphate [cytosol] + H+ [cytosol] + phosphate [cytosol]
   Genes: Lelliottia_amnigena_S3_bc3__testmultiplegenomes.RAST.CDS.2186 or (Lelliottia_amnigena_S3_bc3__testmultiplegenomes.RAST.CDS.2189 or Lelliottia_amnigena_S3_bc3__testmultiplegenomes.RAST.CDS.2190) or Lelliottia_amnigena_S3_bc3__testmultiplegenomes.RAST.CDS.2187 or Lelliottia_amnigena_S3_bc3__testmultiplegenomes.RAST.CDS.2188

75. glycerol-3-phosphate transport in via proton symport irreversible (GLYC3Pti)
   Glycerol 3-phosphate [extracellular space] + H+ [extracellular space] → Glycerol 3-phosphate [cytosol] + H+ [cytosol]
   Genes: Lelliottia_amnigena_S3_bc3__testmultiplegenomes.RAST.CDS.999

76. Gly-Cys ABC transporter (GLYCYSabc)
   ATP [cytosol] + Gly-Cys [extracellular space] + H2O [cytosol] → ADP [cytosol] + Gly-Cys [cytosol] + H+ [cytosol] + phosphate [cytosol]
   Genes: Lelliottia_amnigena_S3_bc3__testmultiplegenomes.RAST.CDS.371 or Lelliottia_amnigena_S3_bc3__testmultiplegenomes.RAST.CDS.370

77. Glycerol Transport via Channel (GLYCt)
   Glycerol [cytosol] ⇌ Glycerol [extracellular space]
   Genes: Lelliottia_amnigena_S3_bc3__testmultiplegenomes.RAST.CDS.2401

78. Glycine Reversible Transport via Proton Symport (GLYt2r)
   Glycine [extracellular space] + H+ [extracellular space] ⇌ Glycine [cytosol] + H+ [cytosol]
   Genes: Lelliottia_amnigena_S3_bc3__testmultiplegenomes.RAST.CDS.3174 or Lelliottia_amnigena_S3_bc3__testmultiplegenomes.RAST.CDS.2961

79. Guanosine Transport in via Proton Symport Reversible (GSNt2r)
   Guanosine [extracellular space] + H+ [extracellular space] ⇌ Guanosine [cytosol] + H+ [cytosol]
   Genes: Lelliottia_amnigena_S3_bc3__testmultiplegenomes.RAST.CDS.1658 or Lelliottia_amnigena_S3_bc3__testmultiplegenomes.RAST.CDS.1657

80. Reduced glutathione import via ABC system (GTHRDabc)
   ATP [cytosol] + Reduced glutathione [extracellular space] + H2O [cytosol] → ADP [cytosol] + Reduced glutathione [cytosol] + H+ [cytosol] + phosphate [cytosol]
   Genes: Lelliottia_amnigena_S3_bc3__testmultiplegenomes.RAST.CDS.3940 or Lelliottia_amnigena_S3_bc3__testmultiplegenomes.RAST.CDS.3941 or Lelliottia_amnigena_S3_bc3__testmultiplegenomes.RAST.CDS.3938 or Lelliottia_amnigena_S3_bc3__testmultiplegenomes.RAST.CDS.3939

81. H2O Transport via Diffusion (H2Ot)
   H2O [extracellular space] ⇌ H2O [cytosol]
   Genes: Lelliottia_amnigena_S3_bc3__testmultiplegenomes.RAST.CDS.3989 or Lelliottia_amnigena_S3_bc3__testmultiplegenomes.RAST.CDS.3990

82. Hexadecanoate transport via proton symport (HDCAt2)
   H+ [extracellular space] + Hexadecanoate (n-C16:0) [extracellular space] → H+ [cytosol] + Hexadecanoate (n-C16:0) [cytosol]
   Genes: Lelliottia_amnigena_S3_bc3__testmultiplegenomes.RAST.CDS.1093 or Lelliottia_amnigena_S3_bc3__testmultiplegenomes.RAST.CDS.4835

83. Heme transport via ABC system (HEMEti), EC 3.6.3.41
   ATP [cytosol] + H2O [cytosol] + Protoheme [extracellular space] → ADP [cytosol] + H+ [cytosol] + Protoheme [cytosol] + phosphate [cytosol]

84. hexanesulfonate transport via ABC system (HEXSabc)
   ATP [cytosol] + H2O [cytosol] + hexanesulfonate [extracellular space] → ADP [cytosol] + H+ [cytosol] + hexanesulfonate [cytosol] + phosphate [cytosol]
   Genes: (Lelliottia_amnigena_S3_bc3__testmultiplegenomes.RAST.CDS.4065 or Lelliottia_amnigena_S3_bc3__testmultiplegenomes.RAST.CDS.4064) or (Lelliottia_amnigena_S3_bc3__testmultiplegenomes.RAST.CDS.4062 or Lelliottia_amnigena_S3_bc3__testmultiplegenomes.RAST.CDS.4061) or Lelliottia_amnigena_S3_bc3__testmultiplegenomes.RAST.CDS.4060

85. Mercury (Hg+2) ABC transporter (HG2abc)
   ATP [cytosol] + H2O [cytosol] + Hg2+ [cytosol] → ADP [cytosol] + H+ [cytosol] + Hg2+ [extracellular space] + phosphate [cytosol]
   Genes: Lelliottia_amnigena_S3_bc3__testmultiplegenomes.RAST.CDS.2208 or Lelliottia_amnigena_S3_bc3__testmultiplegenomes.RAST.CDS.2209 or Lelliottia_amnigena_S3_bc3__testmultiplegenomes.RAST.CDS.3565

86. L-histidine transport via ABC system (HISabc), EC 3.6.3.21
   ATP [cytosol] + H2O [cytosol] + L-histidine [extracellular space] → ADP [cytosol] + H+ [cytosol] + L-histidine [cytosol] + phosphate [cytosol]
   Genes: Lelliottia_amnigena_S3_bc3__testmultiplegenomes.RAST.CDS.1060 or Lelliottia_amnigena_S3_bc3__testmultiplegenomes.RAST.CDS.1056 or Lelliottia_amnigena_S3_bc3__testmultiplegenomes.RAST.CDS.1057 or (Lelliottia_amnigena_S3_bc3__testmultiplegenomes.RAST.CDS.1058 or Lelliottia_amnigena_S3_bc3__testmultiplegenomes.RAST.CDS.1059) or (Lelliottia_amnigena_S3_bc3__testmultiplegenomes.RAST.CDS.1055 or Lelliottia_amnigena_S3_bc3__testmultiplegenomes.RAST.CDS.1054)

87. Hypoxanthine transport irreversible (HYXNti)
   Hypoxanthine [extracellular space] → Hypoxanthine [cytosol]
   Genes: Lelliottia_amnigena_S3_bc3__testmultiplegenomes.RAST.CDS.2838

88. Inosine Transport in via Proton Symport, Reversible (INSt2)
   H+ [extracellular space] + Inosine [extracellular space] ⇌ H+ [cytosol] + Inosine [cytosol]
   Genes: Lelliottia_amnigena_S3_bc3__testmultiplegenomes.RAST.CDS.1658 or Lelliottia_amnigena_S3_bc3__testmultiplegenomes.RAST.CDS.1657

89. isethionate transport via ABC system (ISETACabc)
   ATP [cytosol] + H2O [cytosol] + Isethionic acid [extracellular space] → ADP [cytosol] + H+ [cytosol] + Isethionic acid [cytosol] + phosphate [cytosol]
   Genes: (Lelliottia_amnigena_S3_bc3__testmultiplegenomes.RAST.CDS.4065 or Lelliottia_amnigena_S3_bc3__testmultiplegenomes.RAST.CDS.4064) or (Lelliottia_amnigena_S3_bc3__testmultiplegenomes.RAST.CDS.4061 or Lelliottia_amnigena_S3_bc3__testmultiplegenomes.RAST.CDS.4062) or Lelliottia_amnigena_S3_bc3__testmultiplegenomes.RAST.CDS.4060

90. Lactose transport via proton symport (LCTSt)
   H+ [extracellular space] + Lactose [extracellular space] ⇌ H+ [cytosol] + Lactose [cytosol]
   Genes: Lelliottia_amnigena_S3_bc3__testmultiplegenomes.RAST.CDS.2440

91. L-leucine transport via ABC system (LEUabc)
   ATP [cytosol] + H2O [cytosol] + L-leucine [extracellular space] → ADP [cytosol] + H+ [cytosol] + L-leucine [cytosol] + phosphate [cytosol]
   Genes: Lelliottia_amnigena_S3_bc3__testmultiplegenomes.RAST.CDS.2193 or Lelliottia_amnigena_S3_bc3__testmultiplegenomes.RAST.CDS.2192 or Lelliottia_amnigena_S3_bc3__testmultiplegenomes.RAST.CDS.2198 or (Lelliottia_amnigena_S3_bc3__testmultiplegenomes.RAST.CDS.20 or Lelliottia_amnigena_S3_bc3__testmultiplegenomes.RAST.CDS.8) or Lelliottia_amnigena_S3_bc3__testmultiplegenomes.RAST.CDS.2195 or Lelliottia_amnigena_S3_bc3__testmultiplegenomes.RAST.CDS.2194 or Lelliottia_amnigena_S3_bc3__testmultiplegenomes.RAST.CDS.2191

92. L-Lactate Reversible Transport via Proton Symport (L_LACt2r)
   H+ [extracellular space] + L-lactate [extracellular space] ⇌ H+ [cytosol] + L-lactate [cytosol]
   Genes: Lelliottia_amnigena_S3_bc3__testmultiplegenomes.RAST.CDS.2686

93. maltohexaose transport via ABC system (MALTHXabc)
   ATP [cytosol] + H2O [cytosol] + Maltohexaose [extracellular space] → ADP [cytosol] + H+ [cytosol] + Maltohexaose [cytosol] + phosphate [cytosol]
   Genes: Lelliottia_amnigena_S3_bc3__testmultiplegenomes.RAST.CDS.2810 or (Lelliottia_amnigena_S3_bc3__testmultiplegenomes.RAST.CDS.2809 or Lelliottia_amnigena_S3_bc3__testmultiplegenomes.RAST.CDS.2808)